# RNA processing > RNA 3'-end processing > mRNA polyadenylation > Cleavage and Polyadenylation Specificity Factor (CPSF) complex > ubiquitin ligase component PQT3/MPE1

Organism: Trifolium pratense
Source: MapMan bin assignment (PLAZA 5.0)

Genes assigned to this bin (2):
- TPR.G24353
- TPR.G37621

Identifier: 16.3.1.2.8
Parent bin: RNA processing > RNA 3'-end processing > mRNA polyadenylation > Cleavage and Polyadenylation Specificity Factor (CPSF) complex
